One subsystem of EMBL GEMs Gramella flava JLT2011, a genome-scale metabolic model of Gramella flava JLT2011: 42 reactions and 22 genes.
The model file names no subsystems; reactions are grouped by the subsystem or pathway that their identifiers have in BiGG, VMH, KEGG or MetaCyc, so a group may be only a fragment of its pathway.

1. 3-deoxy -D-manno-octulosonic -acid 8-phosphate synthase, EC 2.5.1.55
   D-Arabinose 5-phosphate + H2O + Phosphoenolpyruvate → 3-Deoxy-D-manno-octulosonate 8-phosphate + Phosphate  (cytosol)
   Genes: WP_083643157.1

2. 3-deoxy-manno-octulosonate-8-phosphatase, EC 3.1.3.45
   H2O + 3-Deoxy-D-manno-octulosonate 8-phosphate → 3-Deoxy-D-manno-2-octulosonate + Phosphate  (cytosol)
   Genes: WP_083645809.1

3. 3-deoxy-manno-octulosonate cytidylyltransferase, EC 2.7.7.38
   CTP + 3-Deoxy-D-manno-2-octulosonate → CMP-3-deoxy-D-manno-octulosonate + Diphosphate  (cytosol)
   Genes: WP_083645823.1

4. 3-deoxy-D-manno-octulosonic acid transferase, EC 2.4.99.12
   CMP-3-deoxy-D-manno-octulosonate + 2,3,2'3'-Tetrakis(beta-hydroxymyristoyl)-D-glucosaminyl-1,6-beta-D-glucosamine 1,4'-bisphosphate → CMP + H+ + KDO-lipid IV(A)  (cytosol)
   Genes: WP_083644510.1

5. 3-deoxy-D-manno-octulosonic acid transferase, EC 2.4.99.13
   CMP-3-deoxy-D-manno-octulosonate + KDO-lipid IV(A) → CMP + H+ + KDO(2)-lipid IV(A)  (cytosol)
   Genes: WP_083644510.1

6. 3-deoxy-D-manno-octulosonic acid transferase (glucosediaminyl)
   CMP-3-deoxy-D-manno-octulosonate + KDO-lipid IV(A) (glucosediaminyl) → CMP + H+ + KDO(2)-lipid IV(A) (glucosediaminyl)  (cytosol)
   Genes: WP_083644510.1

7. Endotoxin Synthesis (lauroyl transferase) (glucosediaminyl)
   Dodecanoyl-ACP (n-C12:0ACP) + KDO(2)-lipid IV(A) (glucosediaminyl) → Acyl carrier protein + KDO(2)-lipid IV(A) with laurate (glucosediaminyl)  (cytosol)

8. UDP-N-acetylglucosamine acyltransferase, EC 2.3.1.129
   (R)-3-Hydroxytetradecanoyl-[acyl-carrier protein] + UDP-N-acetyl-D-glucosamine ⇌ Acyl carrier protein + UDP-3-O-(3-hydroxytetradecanoyl)-N-acetylglucosamine  (cytosol)
   Genes: WP_083645775.1 or (WP_013069791.1 and WP_083645775.1)

9. UDP-2-N-acetylglucose-2,3-diamine acyltransferase
   (R)-3-Hydroxytetradecanoyl-[acyl-carrier protein] + UDP-2-N-acetylglucose-2,3-diamine ⇌ Acyl carrier protein + H+ + UDP-3-N-(3-hydroxytetradecanoyl)-2-N-acetylglucosediamine  (cytosol)
   Genes: WP_083645775.1

10. UDP-3-N-2-N-acetylglucosediamine deacetylase
   H2O + UDP-3-N-(3-hydroxytetradecanoyl)-2-N-acetylglucosediamine → Acetate + UDP-3-N-(3-hydroxytetradecanoyl)-glucose-2,3-diamine  (cytosol)

11. UDP-3-N-(3-hydroxymyristoyl)glucosediamine 2-N-acyltransferase
   (R)-3-Hydroxytetradecanoyl-[acyl-carrier protein] + UDP-3-N-(3-hydroxytetradecanoyl)-glucose-2,3-diamine → Acyl carrier protein + H+ + UDP-2,3-bis(3-hydroxytetradecanoyl)glucosediamine  (cytosol)
   Genes: WP_083645777.1

12. Lipid A disaccaride synthase (glucosediaminyl)
   2,3-Bis(3-hydroxytetradecanoyl)-beta-D-glucosediamine 1-phosphate + UDP-2,3-bis(3-hydroxytetradecanoyl)glucosediamine → H+ + UDP + Lipid A Disaccharide (glucosediaminyl)  (cytosol)
   Genes: WP_083643572.1

13. Tetraacyldisaccharide 4'kinase (glucosediaminyl)
   ATP + Lipid A Disaccharide (glucosediaminyl) → ADP + H+ + 2,3,2'3'-Tetrakis(beta-hydroxymyristoyl)-D-glucosaminyl-1,6-beta-D-glucosediaminyl 1,4'-bisphosphate  (cytosol)
   Genes: WP_083643277.1

14. 3-deoxy-D-manno-octulosonic acid transferase (glucosediaminyl)
   CMP-3-deoxy-D-manno-octulosonate + 2,3,2'3'-Tetrakis(beta-hydroxymyristoyl)-D-glucosaminyl-1,6-beta-D-glucosediaminyl 1,4'-bisphosphate → CMP + H+ + KDO-lipid IV(A) (glucosediaminyl)  (cytosol)
   Genes: WP_083644510.1

15. UDP-N-2,N-3-di-(3-hydroxyacyl)glucosediamine pyrophosphatase
   H2O + UDP-2,3-bis(3-hydroxytetradecanoyl)glucosediamine → 2 H+ + UMP + 2,3-Bis(3-hydroxytetradecanoyl)-beta-D-glucosediamine 1-phosphate  (cytosol)
   Genes: WP_083643995.1

16. UDP-3-O-acetylglucosamine deacetylase, EC 3.5.1.108
   H2O + UDP-3-O-(3-hydroxytetradecanoyl)-N-acetylglucosamine → Acetate + UDP-3-O-(3-hydroxytetradecanoyl)-D-glucosamine  (cytosol)
   Genes: WP_083645776.1

17. UDP-3-O-(3-hydroxymyristoyl)glucosamine acyltransferase, EC 2.3.1.191
   (R)-3-Hydroxytetradecanoyl-[acyl-carrier protein] + UDP-3-O-(3-hydroxytetradecanoyl)-D-glucosamine → Acyl carrier protein + H+ + UDP-2,3-bis(3-hydroxytetradecanoyl)glucosamine  (cytosol)
   Genes: WP_083645773.1 or WP_083645777.1

18. Lipid A disaccaride synthase, EC 2.4.1.182
   2,3-Bis(3-hydroxytetradecanoyl)-beta-D-glucosaminyl 1-phosphate + UDP-2,3-bis(3-hydroxytetradecanoyl)glucosamine → H+ + Lipid A Disaccharide + UDP  (cytosol)
   Genes: WP_083643572.1

19. Tetraacyldisaccharide 4'kinase, EC 2.7.1.130
   ATP + Lipid A Disaccharide → ADP + H+ + 2,3,2'3'-Tetrakis(beta-hydroxymyristoyl)-D-glucosaminyl-1,6-beta-D-glucosamine 1,4'-bisphosphate  (cytosol)
   Genes: WP_083643277.1

20. UDP-sugar hydrolase, EC 3.6.1.54
   H2O + UDP-2,3-bis(3-hydroxytetradecanoyl)glucosamine → 2 H+ + 2,3-Bis(3-hydroxytetradecanoyl)-beta-D-glucosaminyl 1-phosphate + UMP  (cytosol)
   Genes: WP_083643995.1

21. Endotoxin Synthesis (myristoyl transferase) (glucosediaminyl)
   Myristoyl-ACP (n-C14:0ACP) + KDO(2)-lipid IV(A) with laurate (glucosediaminyl) → Acyl carrier protein + KDO(2)-lipid (A) (glucosediaminyl)  (cytosol)

22. Heptosyltransferase I (LPS core synthesis) (glucosediaminyl)
   ADP-L-glycero-D-manno-heptose + KDO(2)-lipid (A) (glucosediaminyl) → ADP + H+ + Heptosyl-kdo2-lipidA (glucosediaminyl)  (cytosol)

23. Heptosyltransferase II (LPS core synthesis) (glucosediaminyl)
   ADP-L-glycero-D-manno-heptose + Heptosyl-kdo2-lipidA (glucosediaminyl) → ADP + H+ + Heptosyl-heptosyl-kdo2-lipidA (glucosediaminyl)  (cytosol)
   Genes: WP_083643887.1

24. Glucosyltransferase (LPS core synthesis) (glucosediamine) (glucosyl-(1->4Hep1)-heptosyl-(1->3)-heptosyl-(1->5)-kdo2-lipidA)
   UDPglucose + Heptosyl-heptosyl-kdo2-lipidA (glucosediaminyl) → H+ + UDP + Glucosyl-heptosyl-heptosyl-kdo2-lipidA (glucosediamine)  (cytosol)
   Genes: WP_083644404.1

25. Heptosyltransferase (LPS core synthesis) (glucosediamine) (heptosyl-(1->3Hep2)-glucosyl-(1->4Hep1)-heptosyl-(1->3)-heptosyl-(1->5)-kdo2-lipidA)
   ADP-L-glycero-D-manno-heptose + Glucosyl-heptosyl-heptosyl-kdo2-lipidA (glucosediamine) → ADP + H+ + Heptosyl-glucosyl-heptosyl-heptosyl-kdo2-lipidA (glucosediamine)  (cytosol)

26. Geobacter metallireucens modelified lipid A transport via ABC system (periplasm)
   ATP [cytosol] + H2O [cytosol] + Heptosyl-glucosyl-heptosyl-heptosyl-kdo2-lipidA (glucosediamine) [cytosol] → ADP [cytosol] + H+ [cytosol] + Phosphate [cytosol] + Heptosyl-glucosyl-heptosyl-heptosyl-kdo2-lipidA (glucosediamine) [periplasm]
   Genes: WP_083645296.1

27. 4-amino-4-deoxy-L-arabinotransferase (LPS lipid A modification, periplasmic face of membrane))
   Undecaprenyl phosphate-4-amino-4-deoxy-L-arabinose + Heptosyl-glucosyl-heptosyl-heptosyl-kdo2-lipidA (glucosediamine) → Undecaprenyl phosphate + 4-Amino-4-deoxy-L-arabinose modified core oligosaccharide lipid A (G. metallireducens, variant 2)  (periplasm)
   Genes: WP_083645656.1

28. G. metallireducens core lipid A transport via ABC system (periplasm to extracellular)
   ATP [cytosol] + H2O [cytosol] + 4-Amino-4-deoxy-L-arabinose modified core oligosaccharide lipid A (G. metallireducens, variant 2) [periplasm] → ADP [cytosol] + H+ [cytosol] + Phosphate [cytosol] + 4-Amino-4-deoxy-L-arabinose modified core oligosaccharide lipid A (G. metallireducens, variant 2) [extracellular space]

29. Undecaprenyl phosphate transport (cytoplasm to periplasm)
   Undecaprenyl phosphate [periplasm] → Undecaprenyl phosphate [cytosol]

30. Undecaprenyl phosphate-L-Ara4FN transferase
   Undecaprenyl phosphate + Uridine 5''-diphospho-{beta}-4-deoxy-4-formamido-L-arabinose → Undecaprenyl phosphate-4-amino-4-formyl-L-arabinose + UDP  (cytosol)
   Genes: WP_083645298.1

31. Undecaprenyl phosphate-L-Ara4FN formylase
   H2O + Undecaprenyl phosphate-4-amino-4-formyl-L-arabinose → Formate + Undecaprenyl phosphate-4-amino-4-deoxy-L-arabinose  (cytosol)

32. Transport (cytoplasm to periplasm)
   Undecaprenyl phosphate-4-amino-4-deoxy-L-arabinose [cytosol] → Undecaprenyl phosphate-4-amino-4-deoxy-L-arabinose [periplasm]

33. Sedoheptulose 7-phosphate isomerase, EC 5.3.1.28
   Sedoheptulose 7-phosphate → D-Glycero-D-manno-heptose 7-phosphate  (cytosol)

34. D-glycero-D-manno-heptose 7-phosphate kinase
   ATP + D-Glycero-D-manno-heptose 7-phosphate → ADP + D-Glycero-D-manno-heptose 1,7-bisphosphate + H+  (cytosol)
   Genes: WP_083643823.1

35. D-glycero-D-manno-heptose 1,7-bisphosphate phosphatase
   D-Glycero-D-manno-heptose 1,7-bisphosphate + H2O → D-Glycero-D-manno-heptose 1-phosphate + Phosphate  (cytosol)

36. D-glycero-D-manno-hepose 1-phosphate adenyltransferase, EC 2.7.7.70
   ATP + D-Glycero-D-manno-heptose 1-phosphate + H+ → ADP-D-glycero-D-manno-heptose + Diphosphate  (cytosol)
   Genes: WP_083643823.1

37. ADP-D-glycero-D-manno-heptose epimerase, EC 5.1.3.20
   ADP-D-glycero-D-manno-heptose → ADP-L-glycero-D-manno-heptose  (cytosol)

38. UDP-N-acetylglucosamine 3-dehydrogenase, NAD-dependent
   NAD+ + UDP-N-acetyl-D-glucosamine ⇌ H+ + NADH + UDP-2-acetamido-2-deoxy-alpha-D-ribo-hexopyranos-3-ulose  (cytosol)
   Genes: WP_083642981.1

39. UDP-2-acetamido-2-deoxy-alpha-D-ribo-hexopyranos-3-ulose 3-aminotransferase
   L-Glutamate + UDP-2-acetamido-2-deoxy-alpha-D-ribo-hexopyranos-3-ulose ⇌ 2-Oxoglutarate + UDP-2-N-acetylglucose-2,3-diamine  (cytosol)
   Genes: WP_083644511.1

40. UDP-4''-ketopentose:UDP-4-amino-4-deoxy-L-arabinose aminotransferase, EC 2.6.1.87
   L-Glutamate + UDP-4-keto-pyranose ⇌ 2-Oxoglutarate + Uridine 5''-diphospho-{beta}-4-deoxy-4-amino-L-arabinose  (cytosol)
   Genes: WP_083642486.1

41. UDP-L-Ara4N formyltransferase, EC 2.1.2.13
   10-Formyltetrahydrofolate + Uridine 5''-diphospho-{beta}-4-deoxy-4-amino-L-arabinose → H+ + 5,6,7,8-Tetrahydrofolate + Uridine 5''-diphospho-{beta}-4-deoxy-4-formamido-L-arabinose  (cytosol)
   Genes: WP_083644815.1

42. UDP-glucuronate C-4'' decarboxylase, EC 1.1.1.305
   NAD+ + UDP-D-glucuronate → CO2 + NADH + UDP-4-keto-pyranose  (cytosol)
   Genes: WP_083644815.1

Genes: WP_083644404.1, WP_083645296.1, WP_083643823.1, WP_083643887.1, WP_083645823.1, WP_083645809.1, WP_083643157.1, WP_083645656.1, WP_083643572.1, WP_083644510.1, WP_083643277.1, WP_083645773.1, WP_083645777.1, WP_083642981.1, WP_083644511.1, WP_083645775.1, WP_013069791.1, WP_083644815.1, WP_083642486.1, WP_083645776.1, WP_083645298.1, WP_083643995.1

Subsystem: Lipopolysaccharide Biosynthesis / Recycling